Chlorophyll biosynthesis in Komagataella phaffii CBS 7435

Class: Porphyrin-containing compound metabolism. Proteins placed by automatic annotation (unreviewed entries).

Other members. Genes: YFH7 (PP7435_Chr2-0353, F2QRL9)
